Organism: Leptosomus discolor. Proteins placed by automatic annotation (unreviewed entries).

Member. Genes: N330_09212 (A0A091P365)
  (9Z,12Z)-octadecadienoate + AH2 + O2 = (13S)-hydroxy-(9Z,11E)-octadecadienoate + A + H2O [RHEA:75451]
  (9Z,12Z)-octadecadienoate + AH2 + O2 = (13R)-hydroxy-(9Z,11E)-octadecadienoate + A + H2O [RHEA:75455]
  (9Z,12Z)-octadecadienoate + AH2 + O2 = (9R)-hydroxy-(10E,12Z)-octadecadienoate + A + H2O [RHEA:75447]
  (9Z,12Z)-octadecadienoate + AH2 + O2 = (9S)-hydroxy-(10E,12Z)-octadecadienoate + A + H2O [RHEA:75459]

Pathway: prostaglandin biosynthesis (lipid metabolism) in Leptosomus discolor.
